volatile benzenoid biosynthesis I (ester formation)

Organism: Oryza punctata
Source: OpunctataCyc enzyme list, placed on PMN pathways by enzyme name (computationally predicted pathway/genome database)

Identifier: PWY-4203
Pathway class: Volatile Benzenoid Biosynthesis
Evidence in the reference record: author statement, experimental
References: PMID 15326281, 12732318, 9489012, 14617060, 12226525

Summary (from the reference record of this pathway):
General information: A broad variety of volatile ester compounds have been found to constitute components of complex cocktails in numerous plants emitted to serve in both reproductive and vegetative processes. More than 1.000 low-molecular-weight organic compounds have been identified to date [PMID 15326281], most of them components of floral scents. The flower volatiles function as pollinator attractants but may also be involved in defense mechanism, such as airborne signals to attract natural predators of herbivores [PMID 12732318], to directly repel herbivores or to activate defense-related genes in neighboring plants or healthy tissue in infected plants. Methylbenzoate, methylsalicylate, benzylbenzoate and benzylacetate are found and investigated in floral scents of Clarkia breweri and Arabidopsis thaliana. Together with cinnamoic esters, terpenoids, fatty acid derivatives, C5-branched compounds, and various nitrogen and sulfur containing compounds [PMID 15326281] benzenoid esters form the core of physiologically active volatiles in plants. Certain volatiles such as methylsalicylate and methyl jasmonate (jasmonic acid biosynthesis) are also thought to be involved in cell-to-cell signaling. Special information: The acetyl CoA:acetyl alcohol acetyltransferase (BEAT) catalyzes the formation of benzylacetate in Clarkia breweri which represents 20 to 40% of the total scent output of this plant. Two other major volatiles benzylbenzoate and methylsalicylate account for 5% each of the scent [PMID 9489012]. In Arabidopsis thaliana the emission of methylsalicylate and methylbenzoate has been observed as a response to biotic and abiotic stress. The enzyme(s) catalyzing those reactions SAMT (salicylic acid methyltransferase) and BAMT (benzoic acid methyltransferase) - together with the THeobromine synthase termed as SABATH family - represent a structural related group with no significant sequence similarity to other methyltransferases. The Arabidopsis thaliana gene AtBSMT1 and its ortholog in Arabidopsis lyrata (AlBSMT1) can use both substrates (salicylic acid, benzoic acid) but express different substrate affinities [PMID 14617060]. Benzoyl-coenzyme A (CoA):benzyl alcohol benzoyl transferase (BEBT) identified from Clarkia breweri catalyzes the formation of benzylbenzoate (a major volatile) with a broader substrate specificity towards other alcohols and acetyl CoAs. Interestingly, the most similar protein to BEBT found in Arabidopsis does not accept benzoyl CoA but catalyzes the formation of cis-3-hexen-1-yl acetate, another green-leaf volatile using acetyl CoA as substrate [PMID 12226525].

Reaction steps:
1. benzyl alcohol + acetyl-CoA => benzyl acetate + coenzyme A (EC 2.3.1.224; RXN-6762)
   no enzyme is linked to this step in the database
2. benzyl alcohol + benzoyl-CoA => benzyl benzoate + coenzyme A (EC 2.3.1.196; RXN-6724)
   enzyme: benzoyl-CoA:benzyl alcohol benzoyltransferase, encoded by OPUNC10G00310, OPUNC10G00320, OPUNC10G04460, OPUNC10G13440, OPUNC12G08250, OPUNC03G25810, OPUNC03G38640, OPUNC04G15860, OPUNC05G03630, OPUNC05G08830, OPUNC06G16550, OPUNC06G16560, OPUNC06G18170, OPUNC06G24730, OPUNC07G10690, OPUNC07G16950
3. S-adenosyl-L-methionine + salicylate => methylsalicylate + S-adenosyl-L-homocysteine (EC 2.1.1.274; RXN-6723)
   enzyme: salicylate 1-O-methyltransferase, encoded by OPUNC01G27650, OPUNC11G08440, OPUNC06G08800, OPUNC06G11830, OPUNC06G11930, OPUNC06G11940, OPUNC06G11950, OPUNC06G12480
4. S-adenosyl-L-methionine + benzoate => methyl benzoate + S-adenosyl-L-homocysteine (EC 2.1.1.273; RXN-6722)
   enzyme: S-adenosyl-L-methionine:benzoic acid carboxymethyltransferase, encoded by OPUNC01G27650, OPUNC06G08690, OPUNC06G11950, OPUNC06G12480

Genes (25): OPUNC10G00310, OPUNC10G00320, OPUNC10G04460, OPUNC10G13440, OPUNC12G08250, OPUNC03G25810, OPUNC03G38640, OPUNC04G15860, OPUNC05G03630, OPUNC05G08830, OPUNC06G16550, OPUNC06G16560, OPUNC06G18170, OPUNC06G24730, OPUNC07G10690, OPUNC07G16950, OPUNC01G27650, OPUNC11G08440, OPUNC06G08800, OPUNC06G11830, OPUNC06G11930, OPUNC06G11940, OPUNC06G11950, OPUNC06G12480, OPUNC06G08690
